A KEGG organism pathway
Organism: Acinetobacter yuyunsongii (Prokaryotes > Bacteria > other Gammaproteobacteria > Acinetobacter)
Projected from a reference pathway through KEGG orthologs, so not all of it need apply to this organism.
Only part of this genome's gene assignments is listed here.

Genes:
- icd (ABLB98_04140): NADP-dependent isocitrate dehydrogenase [K00031; EC 1.1.1.42]
- nudC (ABLB98_04470): NAD+ diphosphatase [K03426; EC 3.6.1.22]

Name of this pathway: Peroxisome - Acinetobacter yuyunsongii
KEGG pathway ayu04146
Class: Cellular Processes > Transport and catabolism

Peroxisomes are essential organelles that play a key role in redox signalling and lipid homeostasis. They contribute to many crucial metabolic processes such as fatty acid oxidation, biosynthesis of ether lipids and free radical detoxification. The biogenesis of peroxisomes starts with the early peroxins PEX3, PEX16 and PEX19 and proceeds via several steps. The import of membrane proteins into peroxisomes needs PEX19 for recognition, targeting and insertion via docking at PEX3. Matrix proteins in the cytosol are recognized by peroxisomal targeting signals (PTS) and transported to the docking complex at the peroxisomal membrane. Peroxisomes' deficiencies lead to severe and often fatal inherited peroxisomal disorders (PD). PDs are usually classified in two groups. The first group is disorders of peroxisome biogenesis which include Zellweger syndrome, and the second group is single peroxisomal enzyme deficiencies.
